RNA processing > RNA 3'-end processing > mRNA polyadenylation > Cleavage and Polyadenylation Specificity Factor (CPSF) complex
Micromonas commoda, MapMan bin assignment (PLAZA 5.0)

Identifier: 16.3.1.2
Parent bin: RNA processing > RNA 3'-end processing > mRNA polyadenylation
Child terms with annotated genes: RNA processing > RNA 3'-end processing > mRNA polyadenylation > Cleavage and Polyadenylation Specificity Factor (CPSF) complex > component CPSF160/Yhh1 (1); RNA processing > RNA 3'-end processing > mRNA polyadenylation > Cleavage and Polyadenylation Specificity Factor (CPSF) complex > phosphatase component Ssu72 (1); RNA processing > RNA 3'-end processing > mRNA polyadenylation > Cleavage and Polyadenylation Specificity Factor (CPSF) complex > component CPSF100/Ydh1 (2); RNA processing > RNA 3'-end processing > mRNA polyadenylation > Cleavage and Polyadenylation Specificity Factor (CPSF) complex > nuclease component CPSF73-I (1); RNA processing > RNA 3'-end processing > mRNA polyadenylation > Cleavage and Polyadenylation Specificity Factor (CPSF) complex > component Pfs2/FY (1); RNA processing > RNA 3'-end processing > mRNA polyadenylation > Cleavage and Polyadenylation Specificity Factor (CPSF) complex > component Symplekin/Pta1 (1)

RNA processing > RNA 3'-end processing > mRNA polyadenylation > Cleavage and Polyadenylation Specificity Factor (CPSF) complex > component CPSF160/Yhh1 (1):
MCO07G456

RNA processing > RNA 3'-end processing > mRNA polyadenylation > Cleavage and Polyadenylation Specificity Factor (CPSF) complex > phosphatase component Ssu72 (1):
MCO08G311

RNA processing > RNA 3'-end processing > mRNA polyadenylation > Cleavage and Polyadenylation Specificity Factor (CPSF) complex > component CPSF100/Ydh1 (2):
MCO01G234, MCO01G235

RNA processing > RNA 3'-end processing > mRNA polyadenylation > Cleavage and Polyadenylation Specificity Factor (CPSF) complex > nuclease component CPSF73-I (1):
- MCO04G421

RNA processing > RNA 3'-end processing > mRNA polyadenylation > Cleavage and Polyadenylation Specificity Factor (CPSF) complex > component Pfs2/FY (1):
MCO04G412

RNA processing > RNA 3'-end processing > mRNA polyadenylation > Cleavage and Polyadenylation Specificity Factor (CPSF) complex > component Symplekin/Pta1 (1):
- MCO14G537
